Dimethylallyl diphosphate biosynthesis in Planococcus halocryophilus

Class: Isoprenoid biosynthesis. Proteins placed by automatic annotation (unreviewed entries).

Sub-pathway: dimethylallyl diphosphate from (2E)-4-hydroxy-3-methylbutenyl diphosphate
Step 1 of 1: 4-hydroxy-3-methylbut-2-enyl diphosphate reductase (EC 1.17.7.4). Genes: ispH (BBI08_03190, A0A1C7DMV6)
  isopentenyl diphosphate + 2 oxidized [2Fe-2S]-[ferredoxin] + H2O = (2E)-4-hydroxy-3-methylbut-2-enyl diphosphate + 2 reduced [2Fe-2S]-[ferredoxin] + 2 H(+) [RHEA:24488]
  dimethylallyl diphosphate + 2 oxidized [2Fe-2S]-[ferredoxin] + H2O = (2E)-4-hydroxy-3-methylbut-2-enyl diphosphate + 2 reduced [2Fe-2S]-[ferredoxin] + 2 H(+) [RHEA:24825]
